3-deoxy-D-manno-octulosonate biosynthesis in Succinivibrio dextrinosolvens DSM 3072

Class: Carbohydrate biosynthesis. Proteins placed by automatic annotation (unreviewed entries).

Sub-pathway: 3-deoxy-D-manno-octulosonate from D-ribulose 5-phosphate
Step 2 of 3: 3-deoxy-8-phosphooctulonate synthase (EC 2.5.1.55). Genes: kdsA (SAMN02745213_02147, A0A1T4VVS0)
  D-arabinose 5-phosphate + phosphoenolpyruvate + H2O = 3-deoxy-alpha-D-manno-2-octulosonate-8-phosphate + phosphate [RHEA:14053]
